MapMan bin: Cellular respiration > oxidative phosphorylation > ATP synthase complex > assembly > chaperone (ATP11)
Species: Carpinus fangiana
Database: MapMan bin assignment (PLAZA 5.0)
Identifier: 2.4.6.3.2
Parent bin: Cellular respiration > oxidative phosphorylation > ATP synthase complex > assembly

Genes assigned to this bin (2):
- Cfa000557
- Cfa026726
